Pathway: SNARE interactions in vesicular transport - Verticillium dahliae
KEGG pathway vda04130
Organism: Verticillium dahliae (Eukaryotes > Fungi > Ascomycetes > Sordariomycetes)
The steps and any description are KEGG's general ones. This genome's genes are matched to them by orthology.
Class: Genetic Information Processing > Folding, sorting and degradation

[Interactions and regulation (reference wiring, genes placed by orthology)]
- VDAG_02648 [VAMP4] activates VDAG_00278 [STX1B_2_3]/VDAG_06050 [STX1B_2_3].
- VDAG_02648 [VAMP4] activates the complex of VDAG_04590 [STX16] + VDAG_01975 [VTI1].
- VDAG_08948 [YKT6] activates the complex of VDAG_01975 [VTI1] + VDAG_01236 [STX8].
- VDAG_06787 [BET1] activates the complex of VDAG_08386 [SEC22] + VDAG_08270 [GOSR2] + VDAG_04950 [STX5].
- VDAG_08386 [SEC22] activates VDAG_04124 [SEC20].

[Genes]
- VDAG_00278: SSOI protein [K08486]
- VDAG_06050: SSO2 protein [K08486]
- VDAG_04590: SNARE domain-containing protein [K08489]
- VDAG_04950: integral membrane protein sed5 [K08490]
- VDAG_01975: vesicle transport v-SNARE protein vti1 [K08493]
- VDAG_04359: golgi SNAP receptor complex member 1 [K08495]
- VDAG_08270: transport protein BOS1 [K08496]
- VDAG_04124: syntaxin [K08497]
- VDAG_01236: v-SNARE [K08501]
- VDAG_06787: v-SNARE [K08504]
- VDAG_02648: synaptobrevin [K08513]
- VDAG_10121: vesicle-associated membrane protein [K08515]
- VDAG_08948: synaptobrevin [K08516]
- VDAG_08386: transport protein sec22 [K08517]
